One subsystem of 2529381.3 (emmamglass/ProbioticsAndWomensHealth), a genome-scale metabolic model of Enterobacter wuhouensis: 9 reactions and 16 genes.
The model file names no subsystems; reactions are grouped by the subsystem or pathway that their identifiers have in BiGG, VMH, KEGG or MetaCyc, so a group may be only a fragment of its pathway.
Gene identifiers with a prefix, such as enl:A3UG_01625, appear to be sequence matches in KEGG and can belong to other species.

reaction | equation | compartment | EC | gene rule | PMID
ATP:propanoate adenyltransferase | Propionate + ATP → Propionyladenylate + PPi | cytosol | 6.2.1.1, 6.2.1.17 | enl:A3UG_01625 or lok:Loa_02491 or hyb:Q5W_03760 | -
Propionyladenylate:Coa Propionyltransferase | CoA + Propionyladenylate ⇌ AMP + H+ + Propionyl-CoA | cytosol | 6.2.1.1, 6.2.1.17 | enl:A3UG_01625 or lok:Loa_02491 or hyb:Q5W_03760 | -
Propanoate:CoA ligase (ADP-forming) | Propionate + ATP + CoA ⇌ ADP + Phosphate + Propionyl-CoA | cytosol | 6.2.1.13 | tag:Tagg_0726 | -
2-Oxobutanoate formate lyase | CoA + 2-Oxobutyrate ⇌ Formate + Propionyl-CoA | cytosol | 2.3.1.-, 2.3.1.54 | eau:DI57_11270 or psts:E05_10490 or ern:BFV67_06595 or ern:BFV67_21560 or ebg:FAI37_09665 | -
PTAALT-RXN | Phosphate + Propionyl-CoA ⇌ CoA + Propionyl phosphate | cytosol | 2.3.1.-, 2.3.1.222, 2.3.1.8 | echg:FY206_17205 | -
ATP:propanoate phosphotransferase | ATP + Propionate ⇌ Propionyl phosphate + ADP | cytosol | 2.7.2.1, 2.7.2.15 | achr:C2U31_11105 or ecli:ECNIH5_14995 or ern:BFV67_19230 | -
2-Methylisocitrate Dehydratase | cis-2-Methylaconitate + H2O ⇌ Methylisocitrate | cytosol | 4.2.1.99 | ecan:CWI88_18360 | -
Glycerone-Phosphate Phosphate-Lyase (Methylglyoxal-Forming) | Glycerone-phosphate → Phosphate + 2-Oxopropanal | cytosol | 4.2.3.3 | elg:BH714_03790 | -
R02528 | 2-Oxopropanal + NADPH + H+ ⇌ Acetol + NADP | cytosol | 1.1.1.- | enl:A3UG_19220 | -

Subsystem: Propanoate metabolism